Phosphatidylinositol phosphate biosynthesis in Corynebacterium hylobatis

Class: Phospholipid metabolism. Proteins placed by automatic annotation (unreviewed entries).

Member. Genes: EAH68_12065 (A0A430HVM3)
  a CDP-1,2-diacyl-sn-glycerol + 1D-myo-inositol 3-phosphate = a 1,2-diacyl-sn-glycero-3-phospho-(1D-myo-inositol-3-phosphate) + CMP + H(+) [RHEA:60504]
  1,2-di-(9Z-octadecenoyl)-sn-glycero-3-cytidine-5'-diphosphate + 1D-myo-inositol 3-phosphate = 1,2-di-(9Z-octadecenoyl)-sn-glycero-3-phospho-(1D-myo-inositol-3-phosphate) + CMP + H(+) [RHEA:61216]
